One subsystem of Psychrobacter_glaciei_S2_bc02__testmultiplegenomes_RAST_fbamodel_SEED_model (TheMEMOLab/SalmonMicrobialGenomeAtlas_SMGA), a genome-scale metabolic model of Psychrobacter glaciei: 6 reactions and 7 genes.
The model file names no subsystems; reactions are grouped by the subsystem or pathway that their identifiers have in BiGG, VMH, KEGG or MetaCyc, so a group may be only a fragment of its pathway.

1. D-Fructose-1,6-bisphosphate 1-phosphohydrolase, EC 3.1.3.11
   H2O + D-fructose-1,6-bisphosphate => Phosphate + D-fructose-6-phosphate  (cytosol_0)
   Genes: Psychrobacter_glaciei_S2_bc02__testmultiplegenomes.RAST.CDS.2770 or Psychrobacter_glaciei_S2_bc02__testmultiplegenomes.RAST.CDS.2769

2. ATP:D-fructose-6-phosphate 1-phosphotransferase, EC 2.7.1.11
   ATP + D-fructose-6-phosphate => ADP + H+ + D-fructose-1,6-bisphosphate  (cytosol_0)
   Genes: unknown gene

3. D fructose 1 6 bisphosphate D glyceraldehyde 3 phosphate lyase glycerone phosphate forming, EC 4.1.2.13
   D-fructose-1,6-bisphosphate <=> Glycerone-phosphate + Glyceraldehyde3-phosphate  (cytosol_0)
   Genes: Psychrobacter_glaciei_S2_bc02__testmultiplegenomes.RAST.CDS.2973 or Psychrobacter_glaciei_S2_bc02__testmultiplegenomes.RAST.CDS.2106

4. S-(hydroxymethyl)glutathione dehydrogenase, EC 1.-.-.-, 1.1.1.284
   NAD + S-(Hydroxymethyl)glutathione <=> NADH + H+ + S-Formylglutathione  (cytosol_0)
   Genes: Psychrobacter_glaciei_S2_bc02__testmultiplegenomes.RAST.CDS.1291 or Psychrobacter_glaciei_S2_bc02__testmultiplegenomes.RAST.CDS.1290

5. S-Formylglutathione hydrolase, EC 3.1.2.12
   H2O + S-Formylglutathione <=> GSH + Formate + H+  (cytosol_0)
   Genes: Psychrobacter_glaciei_S2_bc02__testmultiplegenomes.RAST.CDS.1363

6. S-(hydroxymethyl)glutathione synthase, EC 4.4.1.22
   GSH + Formaldehyde <=> S-(Hydroxymethyl)glutathione  (cytosol_0)
   Genes: unknown gene

Genes: Psychrobacter_glaciei_S2_bc02__testmultiplegenomes.RAST.CDS.2770, Psychrobacter_glaciei_S2_bc02__testmultiplegenomes.RAST.CDS.2769, Psychrobacter_glaciei_S2_bc02__testmultiplegenomes.RAST.CDS.2973, Psychrobacter_glaciei_S2_bc02__testmultiplegenomes.RAST.CDS.2106, Psychrobacter_glaciei_S2_bc02__testmultiplegenomes.RAST.CDS.1291, Psychrobacter_glaciei_S2_bc02__testmultiplegenomes.RAST.CDS.1290, Psychrobacter_glaciei_S2_bc02__testmultiplegenomes.RAST.CDS.1363

Subsystem: Methane metabolism